A KEGG organism pathway
Organism: Aquihabitans sp. G128 (Prokaryotes > Bacteria > Actinomycetota > Aquihabitans)
Derived from the reference map by orthology, which does not show that the pathway is active here.

Reaction sequence 1:
1) L-Methionine => S-Adenosyl-L-methionine. Orthophosphate + Diphosphate + S-Adenosyl-L-methionine <=> ATP + L-Methionine + H2O (R00177, EC 2.5.1.6). Catalysed by S-adenosylmethionine synthetase: metK (KSP35_03400).
2) S-Adenosyl-L-methionine => S-Adenosyl-L-homocysteine. S-Adenosyl-L-methionine + DNA cytosine <=> S-Adenosyl-L-homocysteine + 5-Methylcytosine in DNA (R04858, EC 2.1.1.37). Catalysed by DNA (cytosine-5)-methyltransferase 1: dcm (KSP35_02450).
3) S-Adenosyl-L-homocysteine => L-Homocysteine. S-Adenosyl-L-homocysteine + H2O <=> Adenosine + L-Homocysteine (R00192, EC 3.13.2.1). Catalysed by adenosylhomocysteinase: ahcY (KSP35_08485).
4) L-Serine + L-Homocysteine => L-Cystathionine. L-Serine + L-Homocysteine <=> L-Cystathionine + H2O (R01290, EC 4.2.1.22). Catalysed by cystathionine beta-synthase: KSP35_11125.

Reaction sequence 2 (genes listed for only part of it):
1) Tetrahydrofolate <=> 5,10-Methylenetetrahydrofolate. 5,10-Methylenetetrahydrofolate + Glycine + H2O <=> Tetrahydrofolate + L-Serine (R00945, EC 2.1.2.1). Catalysed by glycine hydroxymethyltransferase: KSP35_10505.
2) 5,10-Methylenetetrahydrofolate <=> 5,10-Methenyltetrahydrofolate. 5,10-Methylenetetrahydrofolate + NADP+ <=> 5,10-Methenyltetrahydrofolate + NADPH (R01220, EC 1.5.1.5). Catalysed by methylenetetrahydrofolate dehydrogenase (NADP+) / methenyltetrahydrofolate cyclohydrolase: KSP35_18930.
3) 5,10-Methenyltetrahydrofolate <=> 10-Formyltetrahydrofolate. 5,10-Methenyltetrahydrofolate + H2O <=> 10-Formyltetrahydrofolate + H+ (R01655, EC 3.5.4.9). Catalysed by methylenetetrahydrofolate dehydrogenase (NADP+) / methenyltetrahydrofolate cyclohydrolase: KSP35_18930.
4) 10-Formyltetrahydrofolate <=> Tetrahydrofolate. Reaction R00943. No gene is listed for this step.

Further reactions:
  5-Methyltetrahydrofolate <=> Tetrahydrofolate. 5-Methyltetrahydrofolate + L-Homocysteine <=> Tetrahydrofolate + L-Methionine (R00946, EC 2.1.1.13). Catalysed by 5-methyltetrahydrofolate--homocysteine methyltransferase: metH (KSP35_00405).
  Tetrahydrofolate <=> 5,10-Methylenetetrahydrofolate. [Protein]-S8-aminomethyldihydrolipoyllysine + Tetrahydrofolate <=> Dihydrolipoylprotein + 5,10-Methylenetetrahydrofolate + Ammonia (R04125, EC 2.1.2.10). Catalysed by glycine cleavage system T protein (aminomethyltransferase): gcvT (KSP35_03950).
  5,10-Methylenetetrahydrofolate => 5-Methyltetrahydrofolate. 5-Methyltetrahydrofolate + NAD+ <=> 5,10-Methylenetetrahydrofolate + NADH + H+ (R07168, EC 1.5.1.54). Catalysed by methylenetetrahydrofolate reductase (NADH): KSP35_18935.
  5,10-Methenyltetrahydrofolate => Folinic acid. Folinic acid <=> 5,10-Methenyltetrahydrofolate + H2O (R02300, EC 2.1.2.10). Catalysed by glycine cleavage system T protein (aminomethyltransferase): gcvT.
  Folinic acid => 5,10-Methenyltetrahydrofolate. ATP + Folinic acid + H+ <=> ADP + Orthophosphate + 5,10-Methenyltetrahydrofolate (R02301, EC 6.3.3.2). Catalysed by glutamate formiminotransferase / 5-formyltetrahydrofolate cyclo-ligase: KSP35_19245.
  5-Formiminotetrahydrofolate <=> Tetrahydrofolate. 5-Formiminotetrahydrofolate + L-Glutamate <=> Tetrahydrofolate + N-Formimino-L-glutamate (R02287, EC 2.1.2.5). Catalysed by glutamate formiminotransferase / 5-formyltetrahydrofolate cyclo-ligase: KSP35_19245.
  5,10-Methenyltetrahydrofolate => Tetrahydrofolate. 5'-Phosphoribosylglycinamide + 5,10-Methenyltetrahydrofolate + H2O <=> 5'-Phosphoribosyl-N-formylglycinamide + Tetrahydrofolate (R04326, EC 2.1.2.2). Catalysed by phosphoribosylglycinamide formyltransferase 1: purN (KSP35_18920).
  Folinic acid => Tetrahydrofolate. Folinic acid + L-Glutamate <=> Tetrahydrofolate + N-Formyl-L-glutamate (R03189, EC 2.1.2.5). Catalysed by glutamate formiminotransferase / 5-formyltetrahydrofolate cyclo-ligase: KSP35_19245.
  10-Formyltetrahydrofolate <=> Tetrahydrofolate. 10-Formyltetrahydrofolate + 5'-Phosphoribosylglycinamide <=> Tetrahydrofolate + 5'-Phosphoribosyl-N-formylglycinamide (R04325, EC 2.1.2.2). Catalysed by phosphoribosylglycinamide formyltransferase 1: purN.
  10-Formyltetrahydrofolate <=> Tetrahydrofolate. 10-Formyltetrahydrofolate + 1-(5'-Phosphoribosyl)-5-amino-4-imidazolecarboxamide <=> Tetrahydrofolate + 1-(5'-Phosphoribosyl)-5-formamido-4-imidazolecarboxamide (R04560, EC 2.1.2.3). Catalysed by phosphoribosylaminoimidazolecarboxamide formyltransferase / IMP cyclohydrolase: purH (KSP35_18925).

Other genes on the map:
  gcvP (KSP35_03940): aminomethyl-transferring glycine dehydrogenase [K00281; EC 1.4.4.2]
  lpdA (KSP35_00305): dihydrolipoyl dehydrogenase [K00382; EC 1.8.1.4]
  gcvH (KSP35_03990): glycine cleavage system protein GcvH [K02437]

This pathway is One carbon pool by folate - Aquihabitans sp. G128.
KEGG pathway aqz00670
Class: Metabolism > Metabolism of cofactors and vitamins

Modules complete in this genome:
  Methionine degradation (M00035)
  Glycine cleavage system (M00621)
